Organism: Pseudoxanthomonas spadix BD-a59. Proteins placed by automatic annotation (unreviewed entries).

Sub-pathway: prephenate from chorismate
Step 1 of 1: chorismate mutase (EC 5.4.99.5); prephenate dehydratase (EC 4.2.1.51). Genes: DSC_08965 (G7UVX4)
  chorismate = prephenate [RHEA:13897]
  prephenate + H(+) = 3-phenylpyruvate + CO2 + H2O [RHEA:21648]

Pathway: prephenate biosynthesis (metabolic intermediate biosynthesis) in Pseudoxanthomonas spadix BD-a59.
